Regulon: Glyma.01G194600 targets
Species: Glycine max
Database: PlantRegMap
Method: promoter motif matches that lie in conserved elements or pass the FunTFBS conservation filter

Targets with a functional binding site (FunTFBS) (197):
Glyma.01G024700, Glyma.01G057500, Glyma.01G069200, Glyma.01G069700, Glyma.01G071300, Glyma.01G081700, Glyma.01G132500, Glyma.01G167300, Glyma.01G181000, Glyma.01G213100, Glyma.01G228400, Glyma.02G016000, Glyma.02G072700, Glyma.02G090300, Glyma.02G116000, Glyma.02G263200, Glyma.02G275400, Glyma.02G298200, Glyma.03G107300, Glyma.03G120800, Glyma.03G144200, Glyma.03G166700, Glyma.03G171100, Glyma.03G174000, Glyma.03G190600,
Glyma.03G191700, Glyma.03G211000, Glyma.03G221200, Glyma.03G235000, Glyma.03G241900, Glyma.04G103300, Glyma.04G129800, Glyma.04G171400, Glyma.04G217300, Glyma.05G021300, Glyma.05G040900, Glyma.05G042700, Glyma.05G053800, Glyma.05G156900, Glyma.05G184100, Glyma.05G196200, Glyma.05G199200, Glyma.05G221200, Glyma.06G025600, Glyma.06G033800, Glyma.06G062400, Glyma.06G086300, Glyma.06G104500, Glyma.06G138400, Glyma.06G178300,
Glyma.06G312000, Glyma.07G012800, Glyma.07G041500, Glyma.07G041600, Glyma.07G052000, Glyma.07G056600, Glyma.07G114100, Glyma.07G219500, Glyma.07G233000, Glyma.07G238800, Glyma.07G243000, Glyma.07G255500, Glyma.07G264300, Glyma.08G039100, Glyma.08G103700, Glyma.08G114000, Glyma.08G131500, Glyma.08G141800, Glyma.08G151900, Glyma.08G159600, Glyma.08G159700, Glyma.08G164900, Glyma.08G168800, Glyma.08G191600, Glyma.08G196500,
Glyma.08G234300, Glyma.08G256400, Glyma.08G267900, Glyma.08G288100, Glyma.08G322500, Glyma.08G335300, Glyma.08G346500, Glyma.09G031700, Glyma.09G084600, Glyma.09G110400, Glyma.09G153100, Glyma.09G165400, Glyma.09G179300, Glyma.09G226900, Glyma.09G240600, Glyma.10G033100, Glyma.10G045900, Glyma.10G049400, Glyma.10G055200, Glyma.10G076400, Glyma.10G133100, Glyma.10G162500, Glyma.10G194700, Glyma.10G241300, Glyma.10G245200,
Glyma.11G012400, Glyma.11G021700, Glyma.11G047100, Glyma.11G048100, Glyma.11G089000, Glyma.11G098700, Glyma.11G122300, Glyma.11G137000, Glyma.11G181500, Glyma.11G183100, Glyma.11G209200, Glyma.11G216200, Glyma.11G249700, Glyma.11G250800, Glyma.11G250900, Glyma.12G023900, Glyma.12G027400, Glyma.12G056600, Glyma.12G089400, Glyma.12G095900, Glyma.12G116300, Glyma.12G139500, Glyma.12G179900, Glyma.12G182700, Glyma.12G223000,
Glyma.13G064900, Glyma.13G080800, Glyma.13G105500, Glyma.13G107200, Glyma.13G142300, Glyma.13G151300, Glyma.13G180400, Glyma.13G238200, Glyma.13G246600, Glyma.13G247800, Glyma.13G278500, Glyma.13G348300, Glyma.13G363900, Glyma.13G366400, Glyma.13G369700, Glyma.14G024600, Glyma.14G195100, Glyma.15G010000, Glyma.15G018900, Glyma.15G023300, Glyma.15G035300, Glyma.15G042300, Glyma.15G075600, Glyma.15G095400, Glyma.15G136100,
Glyma.15G193000, Glyma.15G255100, Glyma.15G272900, Glyma.15G277000, Glyma.16G008900, Glyma.16G010100, Glyma.16G073300, Glyma.16G078500, Glyma.16G110600, Glyma.16G118400, Glyma.16G208600, Glyma.17G030900, Glyma.17G038500, Glyma.17G055800, Glyma.17G078100, Glyma.17G079100, Glyma.17G083500, Glyma.17G098600, Glyma.17G143200, Glyma.17G249200, Glyma.18G000500, Glyma.18G007500, Glyma.18G027600, Glyma.18G112500, Glyma.18G192700,
Glyma.18G280700, Glyma.18G281200, Glyma.19G000800, Glyma.19G028700, Glyma.19G044400, Glyma.19G165300, Glyma.19G167800, Glyma.19G172200, Glyma.19G178500, Glyma.19G232700, Glyma.20G020000, Glyma.20G027800, Glyma.20G038200, Glyma.20G055800, Glyma.20G070600, Glyma.20G081600, Glyma.20G084000, Glyma.20G149400, Glyma.20G195200, Glyma.20G204200, Glyma.20G225100, Glyma.20G233800

Targets with a motif in a conserved element (311):
Glyma.01G003800, Glyma.01G038300, Glyma.01G068700, Glyma.01G086000, Glyma.01G142300, Glyma.01G176400, Glyma.01G208400, Glyma.02G006400, Glyma.02G020700, Glyma.02G051600, Glyma.02G058800, Glyma.02G092700, Glyma.02G092800, Glyma.02G125200, Glyma.02G125300, Glyma.02G138200, Glyma.02G139900, Glyma.02G167800, Glyma.02G215500, Glyma.02G236200, Glyma.02G244800, Glyma.02G254400, Glyma.02G276800, Glyma.02G276900, Glyma.02G290200,
Glyma.02G306400, Glyma.03G022700, Glyma.03G041500, Glyma.03G071300, Glyma.03G082300, Glyma.03G084500, Glyma.03G101900, Glyma.03G109500, Glyma.03G110300, Glyma.03G144300, Glyma.03G161800, Glyma.03G211500, Glyma.03G213700, Glyma.03G264800, Glyma.04G038800, Glyma.04G047600, Glyma.04G050500, Glyma.04G054300, Glyma.04G060100, Glyma.04G067600, Glyma.04G093800, Glyma.04G115300, Glyma.04G148200, Glyma.04G170400, Glyma.04G200000,
Glyma.04G207600, Glyma.04G253800, Glyma.05G020300, Glyma.05G027300, Glyma.05G036400, Glyma.05G038800, Glyma.05G041600, Glyma.05G060100, Glyma.05G062900, Glyma.05G088000, Glyma.05G093700, Glyma.05G099400, Glyma.05G109000, Glyma.05G155100, Glyma.05G187000, Glyma.05G221400, Glyma.05G241800, Glyma.06G023000, Glyma.06G025700, Glyma.06G025900, Glyma.06G028500, Glyma.06G039800, Glyma.06G077100, Glyma.06G080600, Glyma.06G087400,
Glyma.06G092600, Glyma.06G147400, Glyma.06G193200, Glyma.06G217000, Glyma.06G231000, Glyma.06G244300, Glyma.06G275200, Glyma.06G284800, Glyma.06G288500, Glyma.06G293700, Glyma.07G003500, Glyma.07G025400, Glyma.07G031400, Glyma.07G035600, Glyma.07G059900, Glyma.07G084500, Glyma.07G092500, Glyma.07G115900, Glyma.07G128100, Glyma.07G142100, Glyma.07G172100, Glyma.07G184300, Glyma.07G205500, Glyma.07G207000, Glyma.07G259500,
Glyma.08G001600, Glyma.08G015900, Glyma.08G049300, Glyma.08G065100, Glyma.08G067000, Glyma.08G073000, Glyma.08G093700, Glyma.08G111400, Glyma.08G133900, Glyma.08G141700, Glyma.08G162800, Glyma.08G170200, Glyma.08G181300, Glyma.08G188700, Glyma.08G211400, Glyma.08G223200, Glyma.08G227800, Glyma.08G253200, Glyma.08G265900, Glyma.08G279400, Glyma.08G283500, Glyma.08G291800, Glyma.08G332000, Glyma.08G362600, Glyma.09G023100,
Glyma.09G074500, Glyma.09G103300, Glyma.09G109500, Glyma.09G113300, Glyma.09G128200, Glyma.09G158200, Glyma.09G165600, Glyma.09G183700, Glyma.09G193900, Glyma.09G194000, Glyma.09G210700, Glyma.09G225200, Glyma.09G230800, Glyma.09G243200, Glyma.10G000600, Glyma.10G008400, Glyma.10G021500, Glyma.10G022600, Glyma.10G127800, Glyma.10G142400, Glyma.10G146100, Glyma.10G193200, Glyma.10G214600, Glyma.10G237700, Glyma.10G242900,
Glyma.10G274400, Glyma.10G289800, Glyma.11G042900, Glyma.11G060900, Glyma.11G101500, Glyma.11G109400, Glyma.11G133400, Glyma.11G195900, Glyma.11G227100, Glyma.11G229600, Glyma.12G005800, Glyma.12G024600, Glyma.12G025100, Glyma.12G039500, Glyma.12G047200, Glyma.12G049700, Glyma.12G056800, Glyma.12G078100, Glyma.12G082000, Glyma.12G115400, Glyma.12G118700, Glyma.12G119000, Glyma.12G141800, Glyma.12G154800, Glyma.12G160200,
Glyma.12G163300, Glyma.12G169200, Glyma.12G178600, Glyma.12G206200, Glyma.12G208800, Glyma.13G000600, Glyma.13G011400, Glyma.13G042000, Glyma.13G047400, Glyma.13G053100, Glyma.13G056900, Glyma.13G057500, Glyma.13G061200, Glyma.13G115600, Glyma.13G133900, Glyma.13G155000, Glyma.13G217100, Glyma.13G241400, Glyma.13G267400, Glyma.13G271400, Glyma.13G276300, Glyma.13G277700, Glyma.13G298300, Glyma.13G318800, Glyma.13G320900,
Glyma.13G340700, Glyma.13G345600, Glyma.13G360400, Glyma.14G006700, Glyma.14G013900, Glyma.14G033400, Glyma.14G038900, Glyma.14G043400, Glyma.14G044300, Glyma.14G114400, Glyma.14G136000, Glyma.15G007100, Glyma.15G033700, Glyma.15G051000, Glyma.15G060300, Glyma.15G072000, Glyma.15G073500, Glyma.15G073600, Glyma.15G082900, Glyma.15G090800, Glyma.15G102600, Glyma.15G169300, Glyma.15G170600, Glyma.15G187200, Glyma.15G189100,
Glyma.15G226000, Glyma.15G233900, Glyma.15G239100, Glyma.15G250500, Glyma.15G255000, Glyma.15G255400, Glyma.15G268400, Glyma.16G004800, Glyma.16G042600, Glyma.16G057400, Glyma.16G072100, Glyma.16G100500, Glyma.16G141500, Glyma.16G179700, Glyma.16G186900, Glyma.16G196600, Glyma.16G203900, Glyma.16G215500, Glyma.17G011900, Glyma.17G014800, Glyma.17G028300, Glyma.17G060900, Glyma.17G083200, Glyma.17G088200, Glyma.17G097600,
Glyma.17G120800, Glyma.17G128400, Glyma.17G134800, Glyma.17G142500, Glyma.17G149100, Glyma.17G149600, Glyma.17G159700, Glyma.17G183400, Glyma.17G183700, Glyma.17G187400, Glyma.17G226300, Glyma.17G236000, Glyma.18G002000, Glyma.18G006200, Glyma.18G029100, Glyma.18G044600, Glyma.18G075000, Glyma.18G078700, Glyma.18G119700, Glyma.18G122500, Glyma.18G147200, Glyma.18G202100, Glyma.18G211500, Glyma.18G212600, Glyma.18G245800,
Glyma.18G251400, Glyma.18G266500, Glyma.18G289700, Glyma.19G029400, Glyma.19G057100, Glyma.19G059600, Glyma.19G182800, Glyma.19G191100, Glyma.19G210500, Glyma.19G249000, Glyma.20G002200, Glyma.20G021900, Glyma.20G029600, Glyma.20G042800, Glyma.20G046700, Glyma.20G047300, Glyma.20G064200, Glyma.20G069000, Glyma.20G079300, Glyma.20G084500, Glyma.20G087200, Glyma.20G095800, Glyma.20G097300, Glyma.20G102500, Glyma.20G122600,
Glyma.20G123800, Glyma.20G134100, Glyma.20G143800, Glyma.20G158700, Glyma.20G197100, Glyma.20G198300, Glyma.20G208500, Glyma.20G219700, Glyma.20G238500, Glyma.20G244000, Glyma.20G244400
